Pathway: Terpenoid backbone biosynthesis - Gemmatimonas aurantiaca
KEGG pathway gau00900
Organism: Gemmatimonas aurantiaca (Prokaryotes > Bacteria > Gemmatimonadota > Gemmatimonas)
Projected from a reference pathway through KEGG orthologs, so not all of it need apply to this organism.
Class: Metabolism > Metabolism of terpenoids and polyketides

Terpenoids, also known as isoprenoids, are a large class of natural products consisting of isoprene (C5) units. There are two biosynthetic pathways, the mevalonate pathway and the non-mevalonate pathway or the MEP/DOXP pathway, for the terpenoid building blocks: isopentenyl diphosphate (IPP) and dimethylallyl diphosphate (DMAPP). The action of prenyltransferases then generates higher-order building blocks: geranyl diphosphate (GPP), farsenyl diphosphate (FPP), and geranylgeranyl diphosphate (GGPP), which are the precursors of monoterpenoids (C10), sesquiterpenoids (C15), and diterpenoids (C20), respectively. Condensation of these building blocks gives rise to the precursors of sterols (C30) and carotenoids (C40). The MEP/DOXP pathway is absent in higher animals and fungi, but in green plants the MEP/DOXP and mevalonate pathways co-exist in separate cellular compartments. The MEP/DOXP pathway, operating in the plastids, is responsible for the formation of essential oil monoterpenes and linalyl acetate, some sesquiterpenes, diterpenes, and carotenoids and phytol. The mevalonate pathway, operating in the cytosol, gives rise to triterpenes, sterols, and most sesquiterpenes.

[C5 isoprenoid biosynthesis, non-mevalonate pathway (module M00096, partly present)]
1. D-Glyceraldehyde 3-phosphate + Pyruvate <=> 1-Deoxy-D-xylulose 5-phosphate. Pyruvate + D-Glyceraldehyde 3-phosphate <=> 1-Deoxy-D-xylulose 5-phosphate + CO2 (R05636, EC 2.2.1.7). Catalysed by 1-deoxy-D-xylulose-5-phosphate synthase: dxs (GAU_1866).
2. 1-Deoxy-D-xylulose 5-phosphate => 2-C-Methyl-D-erythritol 4-phosphate. 2-C-Methyl-D-erythritol 4-phosphate + NADP+ <=> 1-Deoxy-D-xylulose 5-phosphate + NADPH + H+ (R05688, EC 1.1.1.267). Catalysed by 1-deoxy-D-xylulose-5-phosphate reductoisomerase: dxr (GAU_1770).
3. 2-C-Methyl-D-erythritol 4-phosphate => 4-(Cytidine 5'-diphospho)-2-C-methyl-D-erythritol. 2-C-Methyl-D-erythritol 4-phosphate + CTP <=> 4-(Cytidine 5'-diphospho)-2-C-methyl-D-erythritol + Diphosphate (R05633, EC 2.7.7.60). Catalysed by 2-C-methyl-D-erythritol 4-phosphate cytidylyltransferase: ispD (GAU_1684).
4. 4-(Cytidine 5'-diphospho)-2-C-methyl-D-erythritol => 2-Phospho-4-(cytidine 5'-diphospho)-2-C-methyl-D-erythritol. 4-(Cytidine 5'-diphospho)-2-C-methyl-D-erythritol + ATP <=> 2-Phospho-4-(cytidine 5'-diphospho)-2-C-methyl-D-erythritol + ADP (R05634, EC 2.7.1.148). Catalysed by 4-diphosphocytidyl-2-C-methyl-D-erythritol kinase: ispE (GAU_1244).
5. 2-Phospho-4-(cytidine 5'-diphospho)-2-C-methyl-D-erythritol => 2-C-Methyl-D-erythritol 2,4-cyclodiphosphate. 2-Phospho-4-(cytidine 5'-diphospho)-2-C-methyl-D-erythritol <=> 2-C-Methyl-D-erythritol 2,4-cyclodiphosphate + CMP (R05637, EC 4.6.1.12). Catalysed by 2-C-methyl-D-erythritol 2,4-cyclodiphosphate synthase: ispF (GAU_1631).
6. 2-C-Methyl-D-erythritol 2,4-cyclodiphosphate => 1-Hydroxy-2-methyl-2-butenyl 4-diphosphate. 2-C-Methyl-D-erythritol 2,4-cyclodiphosphate + 2 Reduced ferredoxin <=> 1-Hydroxy-2-methyl-2-butenyl 4-diphosphate + H2O + 2 Oxidized ferredoxin (R08689, EC 1.17.7.1). Catalysed by (E)-4-hydroxy-3-methylbut-2-enyl-diphosphate synthase: ispG (GAU_0148). Alternatively: 1-Hydroxy-2-methyl-2-butenyl 4-diphosphate + H2O + Oxidized flavodoxin <=> 2-C-Methyl-D-erythritol 2,4-cyclodiphosphate + Reduced flavodoxin (R10859, EC 1.17.7.3). Catalysed by (E)-4-hydroxy-3-methylbut-2-enyl-diphosphate synthase: ispG.
7. 1-Hydroxy-2-methyl-2-butenyl 4-diphosphate => Isopentenyl diphosphate. 1-Hydroxy-2-methyl-2-butenyl 4-diphosphate + 2 Reduced ferredoxin + 2 H+ <=> Isopentenyl diphosphate + 2 Oxidized ferredoxin + H2O (R05884, EC 1.17.7.4). Catalysed by 4-hydroxy-3-methylbut-2-en-1-yl diphosphate reductase: ispH (GAU_2758).
8. Isopentenyl diphosphate <=> Dimethylallyl diphosphate. Reaction R01123. No gene is listed for this step.

[C10-C20 isoprenoid biosynthesis, bacteria (module M00364, partly present)]
1. Dimethylallyl diphosphate + Isopentenyl diphosphate => Geranyl diphosphate. Dimethylallyl diphosphate + Isopentenyl diphosphate <=> Diphosphate + Geranyl diphosphate (R01658, EC 2.5.1.1). Catalysed by geranylgeranyl diphosphate synthase, type II: GAU_1867.
2. Geranyl diphosphate + Isopentenyl diphosphate => trans,trans-Farnesyl diphosphate. Geranyl diphosphate + Isopentenyl diphosphate <=> Diphosphate + trans,trans-Farnesyl diphosphate (R02003, EC 2.5.1.10). Catalysed by geranylgeranyl diphosphate synthase, type II: GAU_1867.
3. trans,trans-Farnesyl diphosphate + Isopentenyl diphosphate => Geranylgeranyl diphosphate. trans,trans-Farnesyl diphosphate + Isopentenyl diphosphate <=> Diphosphate + Geranylgeranyl diphosphate (R02061, EC 2.5.1.29). Catalysed by geranylgeranyl diphosphate synthase, type II: GAU_1867.

[Further reactions]
  Acetyl-CoA <=> Acetoacetyl-CoA. 2 Acetyl-CoA <=> CoA + Acetoacetyl-CoA (R00238, EC 2.3.1.9). Catalysed by acetyl-CoA C-acetyltransferase: GAU_3244, GAU_1289.
  trans-Anhydromevalonate 5-phosphate => Isopentenyl phosphate. trans-Anhydromevalonate 5-phosphate <=> Isopentenyl phosphate + CO2 (R12895, EC 4.1.1.126). Catalysed by flavin prenyltransferase: GAU_2438.
  1-Hydroxy-2-methyl-2-butenyl 4-diphosphate => Dimethylallyl diphosphate. Dimethylallyl diphosphate + 2 Oxidized ferredoxin + H2O <=> 1-Hydroxy-2-methyl-2-butenyl 4-diphosphate + 2 Reduced ferredoxin + 2 H+ (R08210, EC 1.17.7.4). Catalysed by 4-hydroxy-3-methylbut-2-en-1-yl diphosphate reductase: ispH.
  trans,trans-Farnesyl diphosphate => di-trans,poly-cis-Undecaprenyl diphosphate. trans,trans-Farnesyl diphosphate + 8 Isopentenyl diphosphate <=> di-trans,poly-cis-Undecaprenyl diphosphate + 8 Diphosphate (R06447, EC 2.5.1.31). Catalysed by undecaprenyl diphosphate synthase: uppS (GAU_1772), uppS (GAU_3327).
  trans,trans-Farnesyl diphosphate => all-trans-Octaprenyl diphosphate. trans,trans-Farnesyl diphosphate + 5 Isopentenyl diphosphate <=> all-trans-Octaprenyl diphosphate + 5 Diphosphate (R09248, EC 2.5.1.90). Catalysed by octaprenyl-diphosphate synthase: GAU_1932.

[Compounds on the reference map, across all species]
Pyruvate; Acetyl-CoA; D-Glyceraldehyde 3-phosphate; Isopentenyl diphosphate; Dimethylallyl diphosphate; Acetoacetyl-CoA; Geranyl diphosphate; Geranylgeranyl diphosphate; (S)-3-Hydroxy-3-methylglutaryl-CoA; (R)-Mevalonate; trans,trans-Farnesyl diphosphate; (R)-5-Phosphomevalonate; (2E,6E)-Farnesol; (R)-5-Diphosphomevalonate; all-trans-Hexaprenyl diphosphate; cis-1,4-Polyisoprene; 2-trans,6-trans-Farnesal; all-trans-Nonaprenyl diphosphate; all-trans-Octaprenyl diphosphate; all-trans-Heptaprenyl diphosphate; Protein C-terminal S-farnesyl-L-cysteine; di-trans,poly-cis-Undecaprenyl diphosphate; Protein C-terminal S-farnesyl-L-cysteine methyl ester; Phytyl diphosphate; ditrans,polycis-Polyprenyl diphosphate; Polyprenol; 2-C-Methyl-D-erythritol 4-phosphate; 4-(Cytidine 5'-diphospho)-2-C-methyl-D-erythritol; 2-Phospho-4-(cytidine 5'-diphospho)-2-C-methyl-D-erythritol; 1-Deoxy-D-xylulose 5-phosphate; 2-C-Methyl-D-erythritol 2,4-cyclodiphosphate; 1-Hydroxy-2-methyl-2-butenyl 4-diphosphate; Isoprene; 2-cis,6-trans-Farnesyl diphosphate; all-trans-Decaprenyl diphosphate; trans,octacis-Decaprenyl diphosphate; Farnesylcysteine; 2-cis,6-cis-Farnesyl diphosphate; tritrans,heptacis-Undecaprenyl diphosphate; trans,polycis-Polyprenyl diphosphate; S-Farnesyl protein; trans,trans-Farnesyl phosphate; Isopentenyl phosphate; (R)-Mevalonate 3-phosphate; (R)-Mevalonate 3,5-bisphosphate; trans-Anhydromevalonate 5-phosphate

[Related pathways]
  Glycolysis / Gluconeogenesis; Steroid biosynthesis; Ubiquinone and other terpenoid-quinone biosynthesis; Cysteine and methionine metabolism; Carotenoid biosynthesis; Sesquiterpenoid and triterpenoid biosynthesis
